Pathway: IgSF CAM signaling - Propithecus coquereli (Coquerel's sifaka)
KEGG pathway pcoq04517
Organism: Propithecus coquereli (Coquerel's sifaka) (Eukaryotes > Animals > Mammals > Primates)
Genes are placed on KEGG's reference pathway by orthology. The organism may not use every step.

Interactions and regulation (reference wiring, genes placed by orthology)
* Key: -> activation, -| inhibition, => induced expression, =| repressed expression, --- binding, -+- dissociation, ..> indirect effect, -/- lost interaction, ... state change.
* NRCAM --- NRCAM
* NRCAM -> the complex of NRP2 + PLXNA2 group (PLXNA2, PLXNA4, PLXNA3, 105822096 [PLXNA]); ANK2/ANK3; EZR; KCNQ2/KCNQ3
* ANK2/ANK3 --- SPTBN5 group (SPTBN5, SPTBN1, SPTBN4, SPTAN1, SPTBN2)
* EZR --- ACTB/ACTG1
* F11R --- F11R
* F11R -> AFDN; RAPGEF6/RAPGEF2; the complex of PARD3 + PARD6G/PARD6A/105820768 [PARD6] + PRKCI; TJP1/TJP2
* RAPGEF6/RAPGEF2 -> RAP1A/RAP1B/105809043 [RAP1A]
* AFDN -> RAP1A/RAP1B/105809043 [RAP1A]
* NFASC --- NRCAM
* CNTN1/CNTN2 --- NRCAM
* GLDN --- NRCAM
* NTN1 --- DCC
* DCC -> PTK2; NCK1; PAK1; PLCG1/PLCG2
* PTK2 -> FYN/SRC
* FYN/SRC -> RHOA
* PLCG1/PLCG2 -> D-myo-Inositol 1,4,5-trisphosphate
* PAK1 -> CDC42; RAC1
* NCK1 -> CDC42; RAC1
* NTN1 --- the complex of UNC5C group (UNC5C, UNC5D, UNC5A, UNC5B) + DCC
* the complex of UNC5C group + DCC -> PTPN11
* SRC -> the complex of UNC5C group + DCC (phosphorylation)
* PTK2 -> the complex of UNC5C group + DCC (phosphorylation)
* ITGA5/105822640 [ITGB3] --- F11R
* ITGAL/ITGB2 --- F11R
* JAM2/JAM3 --- JAM2
* JAM2 -> the complex of PARD3 + PARD6G/PARD6A/105820768 [PARD6] + PRKCI; TJP1/TJP2
* ITGA4/ITGB1 --- JAM2
* JAM2/JAM3 --- JAM3
* JAM3 -> the complex of PARD3 + PARD6G/PARD6A/105820768 [PARD6] + PRKCI; TJP1/TJP2
* CXADR --- JAM3
* ITGB2/105823085 [ITGAM] --- JAM3
* L1CAM --- L1CAM
* L1CAM -> KDR; FGFR1; the complex of NRP1 + PLXNA2 group; ANK2/ANK3; EZR; MAP2
* MAP2 --- TUBA4A group (TUBA4A, TUBA1A, TUBA8, TUBAL3, TUBB4A, TUBB, TUBB4B, TUBB1, 105815399 [TUBA], 105815409 [TUBA], 105815498 [TUBA], 105815885 [TUBA], 105819624 [TUBA], 105816062 [TUBB], 105820645 [TUBB], 105827242 [TUBB])
* CNTN1/CNTN2 --- L1CAM
* GLDN --- NFASC
* NFASC -> ANK2/ANK3; EZR; SCN8A
* SLIT1/SLIT2 --- ROBO1/105812823 [ROBO2]
* ROBO1/105812823 [ROBO2] -> SRGAP3/SRGAP2/SRGAP1; ABL1
* ROBO1/105812823 [ROBO2] -| AKT3/AKT1/AKT2
* ABL1 -| CTNNB1 (phosphorylation)
* CTNNB1 --- CDH2
* SRGAP3/SRGAP2/SRGAP1 -| CDC42; RHOA
* AKT3/AKT1/AKT2 -| GSK3B (phosphorylation)
* GSK3B -| CTNNB1 (phosphorylation)
* ROBO3 -> ROBO1/105812823 [ROBO2]
* ITGB2 --- JAM3
* ITGA5/105822640 [ITGB3] --- JAM3
* IGSF5 --- IGSF5
* IGSF5 -> MAGI1
* JAML/JAM3 --- CXADR
* CXADR -> TJP1; MPDZ; MAGI1; RAPGEF6
* MAGI1 -> RAP1A/RAP1B/105809043 [RAP1A]
* RAPGEF6 -> RAP1A/RAP1B/105809043 [RAP1A]
* CXADR --- CXADR
* NRCAM --- NFASC
* the complex of CNTNAP1 + CNTN1 --- NFASC
* SLIT2 --- 105812823 [ROBO2]
* 105812823 [ROBO2] -| NCK1
* 105812823 [ROBO2] -> SRGAP3/SRGAP2/SRGAP1
* SRGAP3/SRGAP2/SRGAP1 -| the complex of MYH9 group (MYH9, MYH14, MYH10, 105813086 [MYH9s]) + MYL12B group (MYL12B, MYL9, MYL6B, MYL6, 105816632 [MYL12])
* NCK1 -> the complex of WASL + PAK4 group (PAK4, PAK6, PAK1, PAK2, PAK3, PAK5)
* the complex of WASL + PAK4 group -> ACTB/ACTG1
* NPHS1 -> NCK1
* ESAM --- ESAM
* ESAM -> MAGI1
* CLMP --- CLMP
* CLMP -> TJP1
* JAML --- JAML
* CXADR --- JAML
* CNTN1 --- CNTN1
* CNTN1 -> EPB41L1/EPB41L3/EPB41L2; FYN
* EPB41L1/EPB41L3/EPB41L2 --- SPTAN1/SPTBN2
* NFASC --- CNTN1
* L1CAM --- CNTN1
* NRCAM --- CNTN1
* PTPRZ1 --- CNTN1
* CNTN2 --- CNTN2
* CNTN2 -> EPB41L1/EPB41L3/EPB41L2; KCNA1 group (KCNA1, KCNA2, KCNA4, KCNA6); LYN
* CNTNAP1 -> CNTN1
* SLIT2 --- the complex of ROBO1 + ROBO4/105821460 [ROBO4]
* the complex of ROBO1 + ROBO4/105821460 [ROBO4] -> UNC5C group; CDC42; 105815054 [PXN]; GIT1
* UNC5C group -| KDR
* GIT1 -| ARF6
* ARF6 -> RAC1
* 105815054 [PXN] -| ARF6
* CDC42 -> BAIAP2
* BAIAP2 -> ACTB/ACTG1 (indirect effect)
* SLIT3 --- the complex of ROBO1 + ROBO4/105821460 [ROBO4]
* ITGA4/ITGB1 --- JAML
* PTPRD/PTPRF/PTPRS --- PTPRD/PTPRF/PTPRS
* PTPRD/PTPRF/PTPRS -> PPFIA3 group (PPFIA3, PPFIA4, PPFIA2, PPFIA1); the complex of CASKIN1/CASKIN2 + CASK; TRIO
* PPFIA3 group -> RIMS1; GIT1; GRIP1/GRIP2
* TRIO -> RHOA; RAC1
* LRFN5 --- PTPRD/PTPRF/PTPRS
* LRRC4B --- PTPRD/PTPRF/PTPRS
* LRRC4C --- PTPRF
* NCAM1 --- CNTN2
* L1CAM --- CNTN2
* NRCAM --- CNTN2
* APP --- CNTN2
* PTPRZ1 --- CNTN2
* CNTNAP2 -> CNTN2
* NPHS1 --- NPHS1; KIRREL2/KIRREL1/KIRREL3
* KIRREL2/KIRREL1/KIRREL3 -> CD2AP; TJP1; NCK1/NCK2; the complex of PARD3 + PARD6G/PARD6A/105820768 [PARD6] + PRKCI; CASK
* NCK1/NCK2 -> WASL (indirect effect)
* WASL -> ARPC5L group (ARPC5L, ARPC5, ARPC4, ARPC3, ARPC1A, ARPC1B, ACTR3, ACTR2, ARPC2, 105811778 [ARPC1A_B], 105821655 [ACTR3]) (indirect effect)
* ARPC5L group -> ACTB/ACTG1
* TJP1 -> MAGI1/MAGI2 (indirect effect)
* MAGI1/MAGI2 -> ACTB/ACTG1
* CD2AP -> NPHS2 (indirect effect)
* NPHS2 -> TRPC6; ACTB/ACTG1
* NPHS1 -> CD2AP; TJP1; NCK1/NCK2; the complex of PARD3 + PARD6G/PARD6A/105820768 [PARD6] + PRKCI
* KIRREL2/KIRREL1/KIRREL3 --- NPHS1; KIRREL2/KIRREL1/KIRREL3
* NTRK3 --- PTPRS
* PTPRS -> CTNNB1 (dephosphorylation)
* CTNNB1 --- CDH1
* SLITRK1 group (SLITRK1, SLITRK4, SLITRK5, SLITRK6, SLITRK2) --- PTPRS
* IL1RAPL2/IL1RAPL1 --- PTPRD
* PTPRD -> MTSS2/MTSS1
* IL1RAP --- PTPRD
* NLGN1 group (NLGN1, NLGN3, NLGN2, NLGN4X) --- PTPRD
* MPZ --- MPZ
* MPZ -> PMP2; PMP22; MBP
* FGA/FGB/FGG --- ICAM1
* ICAM1 -> PRKCA/PRKCB/PRKCG (indirect effect) via Calcium cation
* ICAM1 -> RHOA/RAC1 (indirect effect)
* ICAM1 -> MSN/EZR; ACTN1/ACTN4
* RHOA/RAC1 -> PTK2; BCAR1; 105815054 [PXN]; MYLK group (MYLK, MYLK4, MYLK3, MYLK2) (indirect effect)
* RHOA/RAC1 -> MSN/EZR; ACTN1/ACTN4
* ACTN1/ACTN4 --- ACTB/ACTG1
* MSN/EZR --- ACTB/ACTG1
* PRKCA/PRKCB/PRKCG -> MAPK14 group (MAPK14, MAPK13, MAPK12, MAPK11); MAPK10/MAPK9/105815999 [JNK]; MAPK1/MAPK3 (indirect effect)
* ITGB2/105823085 [ITGAM] --- ICAM1; ICAM2
* ICAM2 -> MSN/EZR; ACTN1/ACTN4
* ITGAL/ITGB2 --- ICAM1; ICAM2; ICAM3
* ICAM3 -> MSN/EZR; ACTN1/ACTN4
* SLITRK1/SLITRK3/SLITRK2 --- PTPRD
* NECTIN1/NECTIN4/105820096 [NECTIN3] --- NECTIN1
* NECTIN1 -> AFDN
* AFDN -> LMO7; SSX2IP; ACTN1/ACTN4; SORBS1; VCL; CDC42
* SSX2IP -> ACTB/ACTG1
* LMO7 -> ACTB/ACTG1
* ACTN1/ACTN4 -> ACTB/ACTG1
* CDC42 -> IQGAP1 (indirect effect)
* RAP1A/RAP1B/105809043 [RAP1A] -> IQGAP1 (indirect effect)
* SORBS1 -> ACTB/ACTG1
* VCL -> ACTB/ACTG1
* CD96 --- NECTIN1
* NECTIN2/105820096 [NECTIN3] --- NECTIN2
* NECTIN2 -> AFDN
* TIGIT --- NECTIN2
* GD1b/D-Galactosyl-N-acetyl-D-galactosaminyl-(N-acetylneuraminyl)-D-galactosyl-D-glucosylceramide/N-Acetylneuraminyl-D-galactosyl-N-acetyl-D-galactosaminyl-(N-acetylneuraminyl)-D-galactosyl-D-glucosylceramide --- MAG
* MAG -> TUBA4A group; DYNLL2/DYNLL1
* 105807760 [CLEC4L_M] --- ICAM2; ICAM3
* SLAMF1 --- SLAMF1
* SLAMF1 -> SH2D1A; SH2D1B; PTPN6/PTPN11; INPP5D; CSK
* SH2D1A -> FYN/LCK
* FYN/LCK -> PRKCQ; INPP5D (phosphorylation)
* INPP5D -> DOK1/DOK2 (indirect effect)
* DOK1/DOK2 -> RASA1 (indirect effect)
* SH2D1B -> FYN
* FYN -> PLCG1/PLCG2 (phosphorylation)
* PLCG1/PLCG2 -> Calcium cation (indirect effect)
* PLCG1/PLCG2 -> MAPK1/MAPK3 (indirect effect)
* CD244 --- CD48
* CD48 -> SH2D1A; SH2D1B; PTPN6/PTPN11; INPP5D; CSK
* CD226 --- NECTIN2
* PVR group (PVR, NECTIN1, NECTIN2, NECTIN4, 105820096 [NECTIN3]) --- 105820096 [NECTIN3]
* 105820096 [NECTIN3] -> AFDN
* TIGIT --- 105820096 [NECTIN3]
* NECTIN1/NECTIN4 --- NECTIN4
* NECTIN4 -> AFDN
* CADM4 group (CADM4, CADM1, CADM2, CADM3, NECTIN1) --- CADM3
* CADM3 -> CASK; MPP3/PALS2; EPB41L1/EPB41L3/EPB41L2
* MPP3/PALS2 -> ACTB/ACTG1 (indirect effect)
* CASK -> ACTB/ACTG1 (indirect effect)
* EPB41L1/EPB41L3/EPB41L2 -> ACTB/ACTG1 (indirect effect)
* CADM1 group (CADM1, CADM2, CADM3, 105820096 [NECTIN3]) --- CADM1
* CADM1 -> CASK; MPP3/PALS2; EPB41L1/EPB41L3/EPB41L2
* CD2 --- CD48
* LY9 --- LY9
* LY9 -> SH2D1A; SH2D1B; PTPN6/PTPN11; INPP5D; CSK
* CD48 --- CD244
* CD244 -> SH2D1A; SH2D1B; PTPN6/PTPN11; INPP5D; CSK
* CD84 --- CD84
* CD84 -> SH2D1A; SH2D1B; PTPN6/PTPN11; INPP5D; CSK
* SLAMF6 --- SLAMF6
* SLAMF6 -> SH2D1A; SH2D1B; PTPN6/PTPN11; INPP5D; CSK
* SLAMF7 --- SLAMF7
* SLAMF7 -> SH2D1A; SH2D1B; PTPN6/PTPN11; INPP5D; CSK
* CRTAM --- CADM1
* PVR/NECTIN2 --- CD226
* CD226 -> the complex of ITGAL/ITGB2 + FYN; GRB2
* GRB2 -> LCP2
* GRB2 -> PIK3R3 group (PIK3R3, PIK3R2, PIK3R1, PIK3CA, PIK3CD, PIK3CB) (indirect effect)
* PIK3R3 group -> AKT3/AKT1/AKT2 (indirect effect)
* AKT3/AKT1/AKT2 -| FOXO1 (phosphorylation)
* LCP2 -> VAV1/VAV3/105826682 [VAV] (indirect effect)
* VAV1/VAV3/105826682 [VAV] -> PLCG1/PLCG2 (indirect effect)
* CD80 --- CD28
* CD28 -> PIK3R3 group; GRB2
* PIK3R3 group -> PDPK1 (indirect effect)
* PDPK1 -> AKT3/AKT1/AKT2 (indirect effect)
* CD86 --- CD28
* PVR/NECTIN2/105820096 [NECTIN3] --- TIGIT
* TIGIT -> GRB2
* GRB2 -> INPP5D
* INPP5D -| MAP2K1/MAP2K2; PIK3R3 group; TRAF6 (indirect effect)
* PVR/NECTIN1 --- CD96
* CD96 -> GRB2

Genes
* MYLK (105806476): myosin light chain kinase, smooth muscle [K00907; EC 2.7.11.18]
* MYLK4 (105816054): myosin light chain kinase family member 4 [K00907; EC 2.7.11.18]
* MYLK3 (105818088): myosin light chain kinase 3 isoform X1 [K00907; EC 2.7.11.18]
* MYLK2 (105827561): myosin light chain kinase 2, skeletal/cardiac muscle [K00907; EC 2.7.11.18]
* PIK3CA (105806240): LOW QUALITY PROTEIN: phosphatidylinositol 4,5-bisphosphate 3-kinase catalytic subunit alpha isoform [K00922; EC 2.7.1.153]
* PIK3CD (105824997): phosphatidylinositol 4,5-bisphosphate 3-kinase catalytic subunit delta isoform [K00922; EC 2.7.1.153]
* PIK3CB (105826540): phosphatidylinositol 4,5-bisphosphate 3-kinase catalytic subunit beta isoform [K00922; EC 2.7.1.153]
* PLCG1 (105816581): 1-phosphatidylinositol 4,5-bisphosphate phosphodiesterase gamma-1 isoform X1 [K01116; EC 3.1.4.11]
* CTNNB1 (105825335): catenin beta-1 [K02105]
* PIK3R3 (105814042): phosphatidylinositol 3-kinase regulatory subunit gamma [K02649]
* PIK3R2 (105818191): phosphatidylinositol 3-kinase regulatory subunit beta [K02649]
* PIK3R1 (105826612): phosphatidylinositol 3-kinase regulatory subunit alpha isoform X1 [K02649]
* PRKCA (105820421): protein kinase C alpha type [K02677; EC 2.7.11.13]
* GSK3B (105806400): glycogen synthase kinase-3 beta [K03083; EC 2.7.11.26]
* INPP5D (105822348): phosphatidylinositol 3,4,5-trisphosphate 5-phosphatase 1 [K03084; EC 3.1.3.86]
* TRAF6 (105814571): LOW QUALITY PROTEIN: TNF receptor-associated factor 6 [K03175; EC 2.3.2.27]
* FGA (105811122): fibrinogen alpha chain isoform X1 [K03903]
* FGB (105811121): fibrinogen beta chain [K03904]
* FGG (105811120): fibrinogen gamma chain isoform X1 [K03905]
* PARD3 (105808527): partitioning defective 3 homolog [K04237]
* RASA1 (105810718): ras GTPase-activating protein 1 [K04352]
* 105809043: Ras-related protein Rap-1A [K04353]
* RAP1A (105822091): ras-related protein Rap-1A [K04353]
* FGFR1 (105815854): fibroblast growth factor receptor 1 isoform X1 [K04362; EC 2.7.10.1]
* GRB2 (105824793): growth factor receptor-bound protein 2 [K04364]
* MAP2K1 (105810783): dual specificity mitogen-activated protein kinase kinase 1 [K04368; EC 2.7.12.2]
* MAP2K2 (105811965): dual specificity mitogen-activated protein kinase kinase 2 [K04369; EC 2.7.12.2]
* MAPK1 (105810199): mitogen-activated protein kinase 1 [K04371; EC 2.7.11.24]
* MAPK3 (105823104): mitogen-activated protein kinase 3 [K04371; EC 2.7.11.24]
* RAC1 (105805988): ras-related C3 botulinum toxin substrate 1 isoform X1 [K04392]
* CDC42 (105815695): cell division control protein 42 homolog isoform X1 [K04393]
* PAK1 (105811507): serine/threonine-protein kinase PAK 1 isoform X1 [K04409; EC 2.7.11.1]
* PAK2 (105806600): serine/threonine-protein kinase PAK 2 [K04410; EC 2.7.11.1]
* MAPK10 (105812700): mitogen-activated protein kinase 10 isoform X1 [K04440; EC 2.7.11.24]
* 105815999: mitogen-activated protein kinase 8 [K04440; EC 2.7.11.24]
* MAPK9 (105823643): mitogen-activated protein kinase 9 isoform X1 [K04440; EC 2.7.11.24]
* MAPK14 (105812191): mitogen-activated protein kinase 14 [K04441; EC 2.7.11.24]
* MAPK13 (105812227): mitogen-activated protein kinase 13 [K04441; EC 2.7.11.24]
* MAPK12 (105813949): mitogen-activated protein kinase 12 [K04441; EC 2.7.11.24]
* MAPK11 (105813961): mitogen-activated protein kinase 11 isoform X1 [K04441; EC 2.7.11.24]
* AKT3 (105810397): RAC-gamma serine/threonine-protein kinase isoform X1 [K04456; EC 2.7.11.1]
* AKT1 (105812606): RAC-alpha serine/threonine-protein kinase [K04456; EC 2.7.11.1]
* AKT2 (105820591): RAC-beta serine/threonine-protein kinase [K04456; EC 2.7.11.1]
* RHOA (105819379): transforming protein RhoA [K04513]
* APP (105806913): amyloid beta A4 protein isoform X1 [K04520]
* IL1RAP (105808785): interleukin-1 receptor accessory protein isoform X1 [K04723]
* SCN8A (105815419): voltage-gated sodium channel type VIII alpha [K04840]
* KCNA1 (105805051): potassium voltage-gated channel Shaker-related subfamily A member 1 [K04874]
* KCNA2 (105824369): potassium voltage-gated channel Shaker-related subfamily A member 2 [K04875]
* KCNA4 (105814579): potassium voltage-gated channel subfamily A member 4 [K04877]
* KCNA6 (105805057): potassium voltage-gated channel Shaker-related subfamily A member 6 [K04879]
* KCNQ2 (105818563): potassium voltage-gated channel KQT-like subfamily member 2 [K04927]
* KCNQ3 (105813300): potassium voltage-gated channel KQT-like subfamily member 3 [K04928]
* TRPC6 (105822222): short transient receptor potential channel 6 isoform X1 [K04969]
* KDR (105807691): vascular endothelial growth factor receptor 2 [K05098; EC 2.7.10.1]
* NTRK3 (105809834): NT-3 growth factor receptor isoform X1 [K05101; EC 2.7.10.1]
* IL1RAPL2 (105810527): interleukin 1 receptor accessory protein-like [K05170]
* IL1RAPL1 (105814723): interleukin 1 receptor accessory protein-like [K05170]
* CD80 (105806381): T-lymphocyte activation antigen CD80 [K05412]
* CD86 (105806444): T-lymphocyte activation antigen CD86 [K05413]
* BAIAP2 (105826232): brain-specific angiogenesis inhibitor 1-associated protein 2 isoform X1 [K05627]
* MAGI2 (105815153): membrane-associated guanylate kinase, WW and PDZ domain-containing protein 2 [K05629]
* MAGI1 (105805347): membrane-associated guanylate kinase, WW and PDZ domain-containing protein 1 isoform X1 [K05631]
* CDH1 (105823410): cadherin-1 [K05689]
* ACTB (105805953): actin, cytoplasmic 1 [K05692]
* ACTG1 (105819999): actin, cytoplasmic 2 [K05692]
* PTPRF (105814093): receptor-type tyrosine-protein phosphatase F isoform X1 [K05695; EC 3.1.3.48]
* PTPN6 (105805036): tyrosine-protein phosphatase non-receptor type 6 isoform X1 [K05697; EC 3.1.3.48]
* ACTN1 (105819843): alpha-actinin-1 isoform X1 [K05699]
* ACTN4 (105820555): alpha-actinin-4 isoform X1 [K05699]
* VCL (105825489): vinculin isoform X1 [K05700]
* TJP1 (105808954): tight junction protein ZO-1 [K05701]
* AFDN (105822030): afadin [K05702]
* FYN (105809082): tyrosine-protein kinase Fyn isoform X1 [K05703; EC 2.7.10.2]
* SRC (105822028): proto-oncogene tyrosine-protein kinase Src [K05704; EC 2.7.10.2]
* ITGAL (105823192): integrin alpha-L isoform X1 [K05718]
* ITGB1 (105808525): integrin beta-1 [K05719]
* PTK2 (105813423): focal adhesion kinase 1 [K05725; EC 2.7.10.2]
* BCAR1 (105808008): breast cancer anti-estrogen resistance protein 1 isoform X1 [K05726]
* CSK (105807286): tyrosine-protein kinase CSK [K05728; EC 2.7.10.4]
* VAV1 (105811845): proto-oncogene vav [K05730]
* VAV3 (105813732): guanine nucleotide exchange factor VAV3 [K05730]
* 105826682: guanine nucleotide exchange factor VAV [K05730]
* PAK3 (105811099): serine/threonine-protein kinase PAK 3 isoform X1 [K05733; EC 2.7.11.1]
* PAK4 (105820606): serine/threonine-protein kinase PAK 4 [K05734; EC 2.7.11.1]
* PAK6 (105814454): serine/threonine-protein kinase PAK 6 isoform X1 [K05735; EC 2.7.11.1]
* PAK5 (105806183): serine/threonine-protein kinase PAK 7 isoform X1 [K05736; EC 2.7.11.1]
* GIT1 (105820751): ARF GTPase-activating protein GIT1 isoform X1 [K05737]
* ARPC5L (105806579): actin-related protein 2/3 complex subunit 5-like protein [K05754]
* ARPC5 (105806786): actin-related protein 2/3 complex subunit 5 [K05754]
* ARPC4 (105812383): actin-related protein 2/3 complex subunit 4 isoform X1 [K05755]
* ARPC3 (105825613): actin-related protein 2/3 complex subunit 3 [K05756]
* ARPC1A (105805925): actin-related protein 2/3 complex subunit 1A [K05757]
* ARPC1B (105805992): actin-related protein 2/3 complex subunit 1B [K05757]
* 105811778: LOW QUALITY PROTEIN: actin-related protein 2/3 complex subunit 1A-like [K05757]
* ARPC2 (105808793): actin-related protein 2/3 complex subunit 2 [K05758]
* 105815054: paxillin [K05760]
* MSN (105809703): moesin [K05763]
* LYN (105824094): tyrosine-protein kinase Lyn isoform X1 [K05854; EC 2.7.10.2]
* LCK (105808545): tyrosine-protein kinase Lck [K05856; EC 2.7.10.2]
* PLCG2 (105813491): 1-phosphatidylinositol 4,5-bisphosphate phosphodiesterase gamma-2 [K05859; EC 3.1.4.11]
* PRKCI (105806935): protein kinase C iota type [K06069; EC 2.7.11.13]
* NECTIN1 (105810871): nectin-1 isoform X1 [K06081]
* LMO7 (105808513): LIM domain only protein 7 isoform X1 [K06084]
* SSX2IP (105823890): afadin- and alpha-actinin-binding protein isoform X1 [K06085]
* SORBS1 (105818479): sorbin and SH3 domain-containing protein 1 isoform X1 [K06086]
* F11R (105806462): junctional adhesion molecule A [K06089]
* 105820768: partitioning defective 6 homolog beta [K06093]
* PARD6G (105821165): partitioning defective 6 homolog gamma [K06093]
* PARD6A (105823326): partitioning defective 6 homolog alpha isoform X1 [K06093]
* MPDZ (105826980): multiple PDZ domain protein [K06095]
* TJP2 (105808056): tight junction protein 2 [K06098]
* CASK (105809036): peripheral plasma membrane protein CASK [K06103; EC 2.7.11.1]
* SPTAN1 (105806574): spectrin alpha chain, non-erythrocytic 1 isoform X1 [K06114]
* SPTBN5 (105814233): LOW QUALITY PROTEIN: spectrin beta chain, non-erythrocytic 5 [K06115]
* SPTBN1 (105814768): spectrin beta chain, non-erythrocytic 1 isoform X1 [K06115]
* SPTBN4 (105820480): spectrin beta chain, non-erythrocytic 4 [K06115]
* PDPK1 (105813132): 3-phosphoinositide-dependent protein kinase 1 [K06276; EC 2.7.11.1]
* CD2 (105821699): T-cell surface antigen CD2 [K06449]
* 105823085: integrin alpha-M-like [K06461]
* ITGB2 (105817083): LOW QUALITY PROTEIN: integrin beta-2 [K06464]
* CD28 (105819099): T-cell-specific surface glycoprotein CD28 isoform X1 [K06470]
* CD48 (105806423): CD48 antigen [K06479]
* ITGA4 (105815884): integrin alpha-4 [K06483]
* ITGA5 (105816954): integrin alpha-5 [K06484]
* ICAM3 (105807824): intercellular adhesion molecule 3 [K06486]
* ICAM1 (105807825): intercellular adhesion molecule 1 [K06490]
* NCAM1 (105822247): neural cell adhesion molecule 1 isoform X1 [K06491]
* 105822640: integrin beta-3-like [K06493]
* CD84 (105806412): CD84 antigen [K06511]
* CD96 (105820099): CD96 antigen [K06517]
* ICAM2 (105823606): intercellular adhesion molecule 2 [K06523]
* NECTIN2 (105817700): nectin-2 isoform X1 [K06531]
* SLAMF1 (105806428): signaling lymphocytic activation molecule family member 1 [K06536]
* PVR (105817526): poliovirus receptor [K06539]
* L1CAM (105824546): neural cell adhesion molecule L1 isoform X1 [K06550]
* 105807760: C-type lectin domain family 4 member L/M [K06563]
* CD226 (105820985): CD226 antigen [K06567]
* LY9 (105806471): lymphocyte antigen 9 [K06570]
* CD244 (105806426): natural killer cell receptor 2B4 [K06582]
* 105820096: poliovirus receptor-related protein 3 [K06592]
* NECTIN4 (105806419): nectin-4 [K06593]
* ABL1 (105806618): tyrosine-protein kinase ABL1 isoform X1 [K06619; EC 2.7.10.2]
* NRP1 (105808534): neuropilin-1 isoform X1 [K06724]
* SLAMF7 (105806425): SLAM family member 7 [K06733]
* JAM2 (105806917): junctional adhesion molecule B [K06735]
* CDH2 (105808206): cadherin-2 isoform X1 [K06736]
* ROBO1 (105808456): roundabout homolog 1 [K06753]
* 105812823: roundabout homolog 2-like [K06754]
* ROBO3 (105823539): roundabout homolog 3 [K06755]
* NRCAM (105815219): neuronal cell adhesion molecule isoform X1 [K06756]
* NFASC (105821185): neurofascin isoform X1 [K06757]
* CNTN1 (105805508): contactin-1 isoform X1 [K06759]
* CNTN2 (105821188): contactin-2 [K06760]
* DCC (105816341): netrin receptor DCC [K06765]
* MPZ (105806415): myelin protein P0 [K06770]
* MAG (105816208): myelin-associated glycoprotein isoform X1 [K06771]
* PTPRD (105812828): receptor-type tyrosine-protein phosphatase delta [K06777; EC 3.1.3.48]
* PTPRS (105811974): receptor-type tyrosine-protein phosphatase S [K06778; EC 3.1.3.48]
* CADM3 (105824475): cell adhesion molecule 3 isoform X1 [K06780]
* CADM1 (105822255): cell adhesion molecule 1 isoform X1 [K06781]
* CADM2 (105810351): cell adhesion molecule 2 [K06782]
* CADM4 (105817515): cell adhesion molecule 4 [K06783]
* 105821460: roundabout, axon guidance receptor 4 [K06784]
* ROBO4 (105823540): roundabout, axon guidance receptor 4 [K06784]
* JAM3 (105810317): junctional adhesion molecule C [K06785]
* IGSF5 (105806893): junctional adhesion molecule 4 [K06786]
* ESAM (105823544): endothelial cell-selective adhesion molecule [K06787]
* CXADR (105809220): coxsackievirus and adenovirus receptor isoform X1 [K06788]
* CLMP (105810834): adipocyte-specific adhesion molecule [K06789]
* NRP2 (105823941): neuropilin 2 [K06819]
* PLXNA2 (105805873): plexin-A2 [K06820]
* 105822096: plexin A [K06820]
* PLXNA4 (105822563): plexin-A4 [K06820]
* PLXNA3 (105824524): plexin-A3 [K06820]
* SLIT1 (105818493): LOW QUALITY PROTEIN: slit homolog 1 protein [K06838]
* SLIT2 (105823518): slit homolog 2 protein isoform X1 [K06839]
* NTN1 (105819415): netrin-1 [K06843]
* SLIT3 (105814667): slit homolog 3 protein isoform X1 [K06850]
* FOXO1 (105809929): forkhead box protein O1 [K07201]
* PTPN11 (105825663): tyrosine-protein phosphatase non-receptor type 11 isoform X1 [K07293; EC 3.1.3.48]
* LCP2 (105814637): lymphocyte cytosolic protein 2 [K07361]
* NCK1 (105826611): cytoplasmic protein NCK1 isoform X1 [K07365]
* TUBA4A (105808789): tubulin alpha-4A chain isoform X1 [K07374]
* TUBA1A (105815384): tubulin alpha-1A chain isoform X1 [K07374]
* 105815399: tubulin alpha chain-like [K07374]
* 105815409: tubulin alpha-1C chain [K07374]
* 105815498: tubulin alpha-1B chain-like [K07374]
* TUBA8 (105815811): tubulin alpha-8 chain [K07374]
* 105815885: tubulin alpha chain-like [K07374]
* 105819624: tubulin alpha-8 chain-like [K07374]
* TUBAL3 (105826892): tubulin alpha chain-like 3 [K07374]
* TUBB4A (105811880): tubulin beta-4A chain isoform X1 [K07375]
* 105816062: tubulin beta-1 chain-like isoform X1 [K07375]
* TUBB (105817283): tubulin beta chain [K07375]
* TUBB4B (105818686): tubulin beta-4B chain [K07375]
* TUBB1 (105820072): tubulin beta-1 chain isoform X1 [K07375]
* 105820645: tubulin beta-3 chain isoform X1 [K07375]
* 105827242: tubulin beta chain-like isoform X1 [K07375]
* NLGN1 (105806944): neuroligin-1 isoform X1 [K07378]
* NLGN3 (105809714): neuroligin-3 isoform X1 [K07378]
* NLGN2 (105819473): neuroligin-2 [K07378]
* NLGN4X (105820349): neuroligin-4, X-linked isoform X1 [K07378]
* CNTNAP1 (105820215): contactin-associated protein 1 [K07379]
* CNTNAP2 (105824583): contactin-associated protein-like 2 [K07380]
* UNC5C (105812659): netrin receptor UNC5C [K07521]
* UNC5D (105816332): netrin receptor UNC5D [K07521]
* UNC5A (105823491): netrin receptor UNC5A [K07521]
* UNC5B (105825713): netrin receptor UNC5B [K07521]
* LRRC4C (105809029): leucine-rich repeat-containing protein 4C [K07523]
* SRGAP3 (105812226): SLIT-ROBO Rho GTPase-activating protein 3 isoform X1 [K07526]
* SRGAP2 (105821204): SLIT-ROBO Rho GTPase-activating protein 2 [K07526]
* SRGAP1 (105824187): SLIT-ROBO Rho GTPase-activating protein 1 isoform X1 [K07526]
* RAP1B (105808407): ras-related protein Rap-1b [K07836]
* ARF6 (105825892): ADP-ribosylation factor 6 [K07941]
* SH2D1B (105806431): SH2 domain-containing protein 1B [K07989]
* SH2D1A (105826815): SH2 domain-containing protein 1A [K07990]
* EZR (105812395): ezrin isoform X1 [K08007]
* RAPGEF2 (105816487): rap guanine nucleotide exchange factor 2 isoform X1 [K08018]
* RAPGEF6 (105821019): Rap guanine nucleotide exchange factor 6 [K08020]
* PTPRZ1 (105817109): receptor-type tyrosine-protein phosphatase zeta [K08114; EC 3.1.3.48]
* TRIO (105808991): triple functional domain protein [K08810; EC 2.7.11.1]
* ANK2 (105818928): ankyrin-2 [K09255]
* ANK3 (105820952): ankyrin-3 isoform X1 [K09259]
* MYH9 (105805240): myosin-9 [K10352]
* MYH14 (105809364): LOW QUALITY PROTEIN: myosin-14 [K10352]
* 105813086: myosin-11 [K10352]
* MYH10 (105819456): myosin-10 isoform X1 [K10352]
* DYNLL2 (105813681): dynein light chain 2, cytoplasmic [K10418]
* DYNLL1 (105815056): dynein light chain 1, cytoplasmic [K10418]
* MAP2 (105823946): microtubule-associated protein 2 isoform X1 [K10430]
* MYL6B (105815950): myosin light chain 6B [K12751]
* MYL6 (105815961): myosin light polypeptide 6 isoform X1 [K12751]
* MYL9 (105804941): myosin regulatory light polypeptide 9 [K12755]
* MYL12B (105816631): myosin regulatory light chain 12B [K12757]
* 105816632: myosin regulatory light polypeptide 9 isoform X1 [K12757]
* CD2AP (105826648): CD2-associated protein [K13738]
* DOK1 (105821486): docking protein 1 [K14752]
* RIMS1 (105811773): regulating synaptic membrane exocytosis protein 1 isoform X1 [K15291]
* TIGIT (105816727): T-cell immunoreceptor with Ig and ITIM domains [K16350]
* LRFN5 (105813195): leucine-rich repeat and fibronectin type-III domain-containing protein 5 [K16358]
* LRRC4B (105809336): leucine-rich repeat-containing protein 4B [K16360]
* CRTAM (105810832): cytotoxic and regulatory T-cell molecule [K16361]
* GLDN (105821353): gliomedin [K16364]
* IQGAP1 (105809829): ras GTPase-activating-like protein IQGAP1 [K16848]
* SLAMF6 (105806413): SLAM family member 6 [K16852]
* ACTR2 (105806142): actin-related protein 2 [K17260]
* MBP (105814009): myelin basic protein isoform X1 [K17269]
* PRKCQ (105826931): protein kinase C theta type [K18052; EC 2.7.11.13]
* NPHS2 (105812150): podocin [K18268]
* ACTR3 (105815379): actin-related protein 3 isoform X1 [K18584]
* 105821655: actin-related protein 3B-like [K18584]
* PMP22 (105816096): peripheral myelin protein 22 [K19289]
* PRKCB (105810946): protein kinase C beta type isoform X1 [K19662; EC 2.7.11.13]
* PRKCG (105809569): protein kinase C gamma type [K19663; EC 2.7.11.13]
* NCK2 (105826359): cytoplasmic protein NCK2 [K19862]
* MTSS2 (105807999): metastasis suppressor protein 1 [K20128]
* MTSS1 (105823588): metastasis suppressor protein 1 [K20128]
* DOK2 (105825234): docking protein 2 [K20234]
* GRIP1 (105808367): glutamate receptor-interacting protein [K20251]
* GRIP2 (105821691): glutamate receptor-interacting protein [K20251]
* CASKIN1 (105812940): CASK-interacting protein [K21952]
* CASKIN2 (105824759): CASK-interacting protein [K21952]
* WASL (105817154): neural Wiskott-Aldrich syndrome protein [K23612]
* SPTBN2 (105827450): spectrin beta chain, non-erythrocytic 2 isoform X1 [K23932]
* EPB41L1 (105804937): band 4.1-like protein 1/2/3 [K23961]
* EPB41L3 (105816637): band 4.1-like protein 1/2/3 [K23961]
* EPB41L2 (105827190): band 4.1-like protein 1/2/3 [K23961]
* MPP3 (105822106): MAGUK p55 subfamily member 3 [K24049]
* NPHS1 (105816166): nephrin [K24496]
* PMP2 (105825421): myelin P2 protein [K24977]
* SLITRK1 (105812816): SLIT and NTRK-like protein 1 [K25832]
* SLITRK2 (105827230): SLIT and NTRK-like protein 2 [K25833]
* SLITRK3 (105819153): SLIT and NTRK-like protein 3 [K25834]
* SLITRK4 (105827233): SLIT and NTRK-like protein 4 [K25835]
* SLITRK5 (105813630): SLIT and NTRK-like protein 5 isoform X1 [K25836]
* SLITRK6 (105826047): SLIT and NTRK-like protein 6 [K25837]
* KIRREL2 (105816186): Kirrel/Neph family protein [K25874]
* KIRREL1 (105821779): Kirrel/Neph family protein [K25874]
* KIRREL3 (105825735): Kirrel/Neph family protein [K25874]
* PPFIA3 (105809383): liprin-alpha [K26226]
* PPFIA4 (105819631): liprin-alpha [K26226]
* PPFIA2 (105821461): liprin-alpha [K26226]
* PPFIA1 (105826767): liprin-alpha [K26226]
* JAML (105819207): junctional adhesion molecule-like [K28137]
* PALS2 (105807326): MAGUK p55 subfamily member 6 [K28619]
